Urea degradation in Rhizobium skierniewicense

Class: Nitrogen metabolism. Proteins placed by automatic annotation (unreviewed entries).

Sub-pathway: CO(2) and NH(3) from urea (urease route)
Step 1 of 1: urease (EC 3.5.1.5). Genes: ureA (GGQ73_001899, A0A7W6C577), ureC (GGQ73_001895, A0A7W6G204), ureB (GGQ73_001897, A0A7W6G2Y6)
  urea + 2 H2O + H(+) = hydrogencarbonate + 2 NH4(+) [RHEA:20557]
